MapMan bin: Chromatin organisation > nucleosome remodeling > ISWI chromatin remodeling complexes > ISWI-CDM complex
Species: Physcomitrium patens
Database: MapMan bin assignment (PLAZA 5.0)
Identifier: 12.4.2.2
Parent bin: Chromatin organisation > nucleosome remodeling > ISWI chromatin remodeling complexes
Child terms with annotated genes: Chromatin organisation > nucleosome remodeling > ISWI chromatin remodeling complexes > ISWI-CDM complex > component DDP (1)

Chromatin organisation > nucleosome remodeling > ISWI chromatin remodeling complexes > ISWI-CDM complex > component DDP (1):
LOC112284222
